L-tyrosine biosynthesis in Luteimonas wenzhouensis

Class: Amino-acid biosynthesis. Proteins placed by automatic annotation (unreviewed entries).

Sub-pathway: (4-hydroxyphenyl)pyruvate from prephenate (NAD(+) route)
Step 1 of 1: prephenate dehydrogenase (EC 1.3.1.12). Genes: FQY79_06800 (A0A5C5U200)
  prephenate + NAD(+) = 3-(4-hydroxyphenyl)pyruvate + CO2 + NADH [RHEA:13869]
